Cysteine and methionine metabolism in Archaeoglobus veneficus SNP6
Subsystem of KBase model GCF_000194625.1, a genome-scale metabolic model of Archaeoglobus veneficus SNP6. It holds 10 reactions and 7 genes.
The model file names no subsystems; reactions are grouped by the subsystem or pathway that their identifiers have in BiGG, VMH, KEGG or MetaCyc, so a group may be only a fragment of its pathway.

1. S-Adenosyl-L-homocysteine hydrolase, EC 3.3.1.1
   H2O + S-Adenosyl-homocysteine <=> Homocysteine + Adenosine  (cytosol)
   Genes: ARCVE_RS10165

2. 5-Methyltetrahydropteroyltri-L-glutamate:L-homocysteine S-methyltransferase, EC 2.1.1.14
   Homocysteine + 5-Methyltetrahydropteroyltri-L-glutamate <=> L-Methionine + Tetrahydropteroyltri-L-glutamate  (cytosol)
   Genes: ARCVE_RS08725

3. ATP:L-methionine S-adenosyltransferase, EC 2.5.1.6
   H2O + ATP + L-Methionine => Phosphate + PPi + S-Adenosyl-L-methionine + H+  (cytosol)
   Genes: ARCVE_RS05145

4. S-adenosyl-L-methionine carboxy-lyase [(5-deoxy-5-adenosyl)(3-aminopropyl)methylsulfonium-forming], EC 4.1.1.50
   S-Adenosyl-L-methionine + H+ => CO2 + S-Adenosylmethioninamine  (cytosol)
   Genes: speD [ARCVE_RS01825]

5. S-Adenosylmethioninamine:putrescine 3-aminopropyltransferase, EC 2.5.1.16
   Putrescine + S-Adenosylmethioninamine => H+ + 5-Methylthioadenosine + Spermidine  (cytosol)
   Genes: speE [ARCVE_RS05980]

6. S-methyl-5'-thioadenosine:phosphate S-methyl-5-thio-alpha-D-ribosyl-transferase, EC 2.4.2.28
   Phosphate + 5-Methylthioadenosine <=> Adenine + methylthioribose-1-phosphate  (cytosol)
   Genes: ARCVE_RS05445

7. 5-Methylthio-5-deoxy-D-ribose-1-phosphate ketol-isomerase, EC 5.3.1.23
   methylthioribose-1-phosphate <=> methylthioribulose-1-phosphate  (cytosol)
   Genes: ARCVE_RS08900

8. Acetyl-CoA:L-homoserine O-acetyltransferase, EC 2.3.1.31
   Acetyl-CoA + L-Homoserine => CoA + O-Acetyl-L-homoserine  (cytosol)

9. O-acetyl-L-homoserine:hydrogen sulfide S-(3-amino-3-carboxypropyl)transferase, EC 2.5.1.49, 4.2.99.10
   H2S + O-Acetyl-L-homoserine => Acetate + Homocysteine  (cytosol)

10. L-Cysteine hydrogen-sulfide-lyase (deaminating; pyruvate-forming), EC 4.1.99.1, 4.4.1.1, 4.4.1.28
   NH3 + Pyruvate + H+ + H2S => H2O + L-Cysteine  (cytosol)

Genes: ARCVE_RS08900, ARCVE_RS05445, ARCVE_RS08725, ARCVE_RS05145, speE, ARCVE_RS10165, speD